A KEGG organism pathway
Organism: Gasterosteus aculeatus (three-spined stickleback) (Eukaryotes > Animals > Fishes > other Teleostei)
Projected from a reference pathway through KEGG orthologs, so not all of it need apply to this organism.

Genes:
  120816449: ubiquitin-conjugating enzyme E2 R1-like [K02207; EC 2.3.2.23]
  cdc34a (120823648): cell division cycle 34 homolog (S. cerevisiae) a [K02207; EC 2.3.2.23]
  ube2r2 (120834602): ubiquitin-conjugating enzyme E2 R2 [K02207; EC 2.3.2.23]
  uba52 (120823919): ubiquitin-60S ribosomal protein L40 [K02927]
  rps27a (120820900): ubiquitin-40S ribosomal protein S27a [K02977]
  skp1 (120821564): S-phase kinase-associated protein 1 [K03094]
  traf6 (100174890): TNF receptor-associated factor 6 [K03175; EC 2.3.2.27]
  uba1 (120829057): ubiquitin-like modifier-activating enzyme 1 [K03178; EC 6.2.1.45]
  uba7 (120835485): ubiquitin-like modifier-activating enzyme 1 [K03178; EC 6.2.1.45]
  120811508: cullin 1 [K03347]
  anapc1 (120820738): anaphase-promoting complex subunit 1 [K03348]
  anapc2 (120827686): anaphase-promoting complex subunit 2 [K03349]
  cdc27 (120828041): cell division cycle protein 27 homolog isoform X1 [K03350]
  anapc4 (120823900): anaphase-promoting complex subunit 4 [K03351]
  anapc5 (120830648): anaphase-promoting complex subunit 5 [K03352]
  cdc16 (120833731): cell division cycle protein 16 homolog [K03353]
  anapc7 (120831361): anaphase-promoting complex subunit 7 [K03354]
  cdc23 (120822959): anaphase-promoting complex subunit 8 [K03355]
  anapc10 (120823109): anaphase-promoting complex subunit 10 [K03357]
  anapc11 (120825711): anaphase-promoting complex subunit 11 [K03358]
  cdc26 (120831784): anaphase-promoting complex subunit 12 [K03359]
  fbxw11a (120817401): F-box and WD-40 domain protein 1/11 [K03362]
  cdc20 (120815747): cell division cycle 20, cofactor of APC complex [K03363]
  rbx1 (120827413): E3 ubiquitin-protein ligase RBX1 [K03868; EC 2.3.2.32]
  120815765: cullin 3 [K03869]
  cul3b (120830127): cullin 3 [K03869]
  cul2 (120811431): cullin 2 [K03870]
  vhl (120834864): von Hippel-Lindau disease tumor supressor [K03871]
  eloca (120811625): elongin-C [K03872]
  120819146: elongin-B [K03873]
  elob (120827564): elongin-B [K03873]
  120831654: F-box and leucine-rich repeat protein 1 (S-phase kinase-associated protein 2) [K03875]
  siah1 (120809471): E3 ubiquitin-protein ligase Siah1 [K04506; EC 2.3.2.27]
  120830448: ubiquitin-conjugating enzyme E2 L3-like [K04552; EC 2.3.2.23]
  ube2l3a (120831778): ubiquitin-conjugating enzyme E2 L3a [K04552; EC 2.3.2.23]
  ube2j2 (120835146): ubiquitin-conjugating enzyme E2 J2 [K04554; EC 2.3.2.23]
  ube2g2 (120833694): ubiquitin-conjugating enzyme E2 G2 [K04555; EC 2.3.2.23]
  120820523: E3 ubiquitin-protein ligase parkin-like [K04556; EC 2.3.2.31]
  prkn (120820571): E3 ubiquitin-protein ligase parkin [K04556; EC 2.3.2.31]
  ube2ka (120816869): ubiquitin-conjugating enzyme E2Ka (UBC1 homolog, yeast) [K04649; EC 2.3.2.23]
  ube2kb (120825621): ubiquitin-conjugating enzyme E2Kb (UBC1 homolog, yeast) [K04649; EC 2.3.2.23]
  120825536: E3 ubiquitin-protein ligase SMURF2-like isoform X1 [K04678; EC 2.3.2.26]
  smurf2 (120827536): E3 ubiquitin-protein ligase SMURF2 isoform X1 [K04678; EC 2.3.2.26]
  smurf1 (120828197): E3 ubiquitin-protein ligase SMURF1 isoform X1 [K04678; EC 2.3.2.26]
  120825888: suppressor of cytokine signaling 1-like [K04694]
  socs3 (100192332): suppressor of cytokine signaling 3 [K04696]
  socs3b (120819534): suppressor of cytokine signaling 3 [K04696]
  pias1b (120809547): LOW QUALITY PROTEIN: E3 SUMO-protein ligase PIAS1 [K04706; EC 2.3.2.-]
  pias1a (120812541): E3 SUMO-protein ligase PIAS1 [K04706; EC 2.3.2.-]
  120812699: E3 SUMO-protein ligase PIAS1-like isoform X1 [K04706; EC 2.3.2.-]
  cbl (120815782): E3 ubiquitin-protein ligase CBL [K04707; EC 2.3.2.27]
  120822930: LOW QUALITY PROTEIN: E3 ubiquitin-protein ligase CBL-like [K04707; EC 2.3.2.27]
  120818475: E3 ubiquitin-protein ligase XIAP isoform X1 [K04725; EC 2.3.2.27]
  wwp2 (120809262): LOW QUALITY PROTEIN: NEDD4-like E3 ubiquitin-protein ligase WWP2 [K05630; EC 2.3.2.26]
  itchb (120828797): itchy E3 ubiquitin protein ligase b [K05632; EC 2.3.2.26]
  itcha (120834580): itchy E3 ubiquitin protein ligase a [K05632; EC 2.3.2.26]
  120811614: NEDD4-like E3 ubiquitin-protein ligase WWP1 [K05633; EC 2.3.2.26]
  mdm2 (120816876): E3 ubiquitin-protein ligase Mdm2 [K06643; EC 2.3.2.27]
  ube2c (120835366): ubiquitin-conjugating enzyme E2 C [K06688; EC 2.3.2.23]
  120817216: ubiquitin-conjugating enzyme E2-17 kDa-like isoform X1 [K06689; EC 2.3.2.23]
  ube2d2 (120818071): ubiquitin-conjugating enzyme E2 D2 [K06689; EC 2.3.2.23]
  ube2d1b (120818899): ubiquitin-conjugating enzyme E2 D1b isoform X1 [K06689; EC 2.3.2.23]
  120820783: ubiquitin-conjugating enzyme E2 2-like [K06689; EC 2.3.2.23]
  ube2d4 (120830411): ubiquitin-conjugating enzyme E2 D4 [K06689; EC 2.3.2.23]
  120832762: ubiquitin-conjugating enzyme E2 D2-like isoform X1 [K06689; EC 2.3.2.23]
  rhobtb4 (120830592): Rho-related BTB domain-containing protein 1/2 [K07868]
  120830915: Rho-related BTB domain-containing protein 1/2 [K07868]
  120828768: E3 ubiquitin-protein ligase Midline-1-like [K08285; EC 2.3.2.27]
  mid1 (120833743): E3 ubiquitin-protein ligase Midline-1 isoform X1 [K08285; EC 2.3.2.27]
  ubb (120821518): LOW QUALITY PROTEIN: polyubiquitin-B [K08770]
  stub1 (120819391): E3 ubiquitin-protein ligase CHIP [K09561; EC 2.3.2.27]
  fbxo2 (120834674): F-box protein 2 [K10099]
  ddb2 (120809393): DNA damage-binding protein 2 [K10140]
  cop1 (120815940): E3 ubiquitin-protein ligase COP1 isoform X1 [K10143; EC 2.3.2.27]
  rchy1 (120831160): RING finger and CHY zinc finger domain-containing protein 1 [K10144; EC 2.3.2.27]
  120823104: F-box and WD-40 domain protein 7 [K10260]
  fbxw7 (120824688): F-box and WD-40 domain protein 7 [K10260]
  fbxw8 (120830465): F-box and WD-40 domain protein 8 [K10264]
  fbxo4 (120830258): F-box protein 4 [K10291]
  klhl13 (120822321): kelch-like protein 9/13 [K10447]
  si:rp71-68n21.9 (120833928): kelch-like protein 9/13 [K10447]
  keap1b (120825092): kelch-like protein 19 [K10456]
  keap1a (120833073): kelch-like protein 19 [K10456]
  ercc8 (120830337): DNA excision repair protein ERCC-8 [K10570]
  det1 (120809636): de-etiolated-1 [K10571]
  ube2a (120817290): ubiquitin-conjugating enzyme E2 A [K10573; EC 2.3.2.23]
  ube2al (120833672): ubiquitin conjugating enzyme E2 A, like [K10573; EC 2.3.2.23]
  ube2b (120822924): ubiquitin-conjugating enzyme E2 B [K10574; EC 2.3.2.23]
  ube2g1a (120823036): ubiquitin-conjugating enzyme E2 G1a [K10575; EC 2.3.2.23]
  120831362: ubiquitin-conjugating enzyme E2 G1-like [K10575; EC 2.3.2.23]
  120832340: ubiquitin-conjugating enzyme E2 G1-like [K10575; EC 2.3.2.23]
  120809883: ubiquitin-conjugating enzyme E2 H-like [K10576; EC 2.3.2.23]
  120812688: ubiquitin-conjugating enzyme E2 H-like [K10576; EC 2.3.2.23]
  120818354: ubiquitin-conjugating enzyme E2 H [K10576; EC 2.3.2.23]
  ube2ib (120819048): ubiquitin-conjugating enzyme E2 I [K10577]
  120828229: ubiquitin-conjugating enzyme E2 I [K10577]
  ube2j1 (120808169): LOW QUALITY PROTEIN: ubiquitin-conjugating enzyme E2 J1 [K10578; EC 2.3.2.23]
  ube2m (120828068): NEDD8-conjugating enzyme Ubc12 [K10579; EC 2.3.2.34]
  120809880: ubiquitin-conjugating enzyme E2 N isoform X1 [K10580; EC 2.3.2.23]
  ube2nb (120817325): ubiquitin-conjugating enzyme E2Nb [K10580; EC 2.3.2.23]
  ube2o (120825086): LOW QUALITY PROTEIN: (E3-independent) E2 ubiquitin-conjugating enzyme UBE2O [K10581; EC 2.3.2.24]
  120808587: ubiquitin-conjugating enzyme E2 Q2-like [K10582; EC 2.3.2.23]
  120812682: ubiquitin-conjugating enzyme E2 Q2-like [K10582; EC 2.3.2.23]
  ube2ql1 (120826300): ubiquitin-conjugating enzyme E2Q-like protein 1 [K10582; EC 2.3.2.23]
  120835779: ubiquitin-conjugating enzyme E2 Q2-like isoform X1 [K10582; EC 2.3.2.23]
  ube2s (120811059): ubiquitin-conjugating enzyme E2 S [K10583; EC 2.3.2.23]
  ube2z (120827585): ubiquitin-conjugating enzyme E2 Z [K10585; EC 2.3.2.23]
  birc6 (120821068): LOW QUALITY PROTEIN: baculoviral IAP repeat-containing protein 6 [K10586; EC 2.3.2.23]
  120818393: LOW QUALITY PROTEIN: ubiquitin-protein ligase E3A-like [K10587; EC 2.3.2.26]
  ube3a (120823732): LOW QUALITY PROTEIN: ubiquitin-protein ligase E3A [K10587; EC 2.3.2.26]
  ube3b (120830732): ubiquitin-protein ligase E3B [K10588; EC 2.3.2.26]
  ube3c (120811838): ubiquitin-protein ligase E3C [K10589; EC 2.3.2.26]
  trip12 (120819227): E3 ubiquitin-protein ligase TRIP12 isoform X1 [K10590; EC 2.3.2.26]
  nedd4a (120832609): E3 ubiquitin-protein ligase NEDD4a isoform X1 [K10591; EC 2.3.2.26]
  huwe1 (120829135): LOW QUALITY PROTEIN: E3 ubiquitin-protein ligase HUWE1 [K10592; EC 2.3.2.26]
  ubr5 (120810462): E3 ubiquitin-protein ligase UBR5 isoform X1 [K10593; EC 2.3.2.26]
  herc1 (120808524): LOW QUALITY PROTEIN: probable E3 ubiquitin-protein ligase HERC1 [K10594; EC 2.3.2.26]
  120831593: probable E3 ubiquitin-protein ligase HERC1 isoform X1 [K10594; EC 2.3.2.26]
  herc2 (120823442): LOW QUALITY PROTEIN: E3 ubiquitin-protein ligase HERC2 [K10595; EC 2.3.2.26]
  ube4a (120823621): ubiquitin conjugation factor E4 A [K10596; EC 2.3.2.27]
  ube4b (120829812): ubiquitin conjugation factor E4 B isoform X1 [K10597; EC 2.3.2.27]
  ppil2 (120830793): RING-type E3 ubiquitin-protein ligase PPIL2 [K10598; EC 5.2.1.8]
  prpf19 (120818286): pre-mRNA-processing factor 19 [K10599; EC 2.3.2.27]
  ubox5 (120830668): RING finger protein 37 isoform X1 [K10600; EC 2.3.2.27]
  syvn1 (120817224): E3 ubiquitin-protein ligase synoviolin [K10601; EC 2.3.2.27]
  120810046: E3 ubiquitin-protein ligase NHLRC1-like [K10602; EC 2.3.2.27]
  aire (120816316): LOW QUALITY PROTEIN: autoimmune regulator [K10603]
  mgrn1b (120827716): E3 ubiquitin-protein ligase MGRN1b isoform X1 [K10604; EC 2.3.2.27]
  120818889: breast cancer type 1 susceptibility protein homolog isoform X1 [K10605; EC 2.3.2.27]
  fancl (120820737): E3 ubiquitin-protein ligase FANCL [K10606; EC 2.3.2.27]
  trim32 (120831670): E3 ubiquitin-protein ligase TRIM32 [K10607; EC 2.3.2.27]
  trim37 (120822436): E3 ubiquitin-protein ligase TRIM37 [K10608; EC 2.3.2.27]
  cul4a (120809595): cullin-4A [K10609]
  cul4b (120817269): cullin-4B [K10609]
  ddb1 (120807738): DNA damage-binding protein 1 [K10610]
  rnf7 (120824850): RING-box protein 2 [K10611]
  120816138: cullin 5 [K10612]
  cul5b (120821991): cullin 5 [K10612]
  120809730: probable E3 ubiquitin-protein ligase HERC4 isoform X1 [K10614; EC 2.3.2.26]
  120809766: probable E3 ubiquitin-protein ligase HERC4 isoform X1 [K10614; EC 2.3.2.26]
  herc3 (120824946): probable E3 ubiquitin-protein ligase HERC3 isoform X1 [K10614; EC 2.3.2.26]
  herc4 (120820860): probable E3 ubiquitin-protein ligase HERC4 isoform X1 [K10615; EC 2.3.2.26]
  sae1 (120818158): SUMO-activating enzyme subunit 1 [K10684; EC 6.2.1.45]
  uba2 (120809155): SUMO-activating enzyme subunit 2 [K10685; EC 6.2.1.45]
  120812205: SUMO-activating enzyme subunit 2-like isoform X1 [K10685; EC 6.2.1.45]
  120828986: NEDD8-activating enzyme E1 catalytic subunit-like isoform X1 [K10686; EC 6.2.1.64]
  uba3 (120835094): NEDD8-activating enzyme E1 catalytic subunit isoform X1 [K10686; EC 6.2.1.64]
  ube2f (120833788): NEDD8-conjugating enzyme UBE2F [K10687; EC 2.3.2.34]
  ube2wb (120811624): probable ubiquitin-conjugating enzyme E2 W-B [K10688; EC 2.3.2.23, 2.3.2.25]
  uba6 (120825375): LOW QUALITY PROTEIN: ubiquitin-like modifier-activating enzyme 6 [K10699; EC 6.2.1.45]
  anapc13 (120809681): anaphase-promoting complex subunit 13 [K12456]
  nedd4l (120831652): LOW QUALITY PROTEIN: E3 ubiquitin-protein ligase NEDD4-like [K13305; EC 2.3.2.26]
  birc2 (120821377): baculoviral IAP repeat-containing protein 2 [K16060]
  birc7 (120829770): baculoviral IAP repeat-containing protein 7/8 [K16061]
  pias2 (120830900): E3 SUMO-protein ligase PIAS2 [K16063; EC 2.3.2.-]
  pias4a (120823924): E3 SUMO-protein ligase PIAS4-A [K16065; EC 2.3.2.27]
  ube2e2 (120810496): ubiquitin-conjugating enzyme E2 E2 isoform X1 [K20217; EC 2.3.2.23]
  120810497: ubiquitin-conjugating enzyme E2 E1 [K20217; EC 2.3.2.23]
  120826312: ubiquitin-conjugating enzyme E2 E2-like [K20217; EC 2.3.2.23]
  ube2e1 (120826314): ubiquitin-conjugating enzyme E2 E1 [K20217; EC 2.3.2.23]
  cblb (120821431): E3 ubiquitin-protein ligase CBL-B-B isoform X1 [K22517; EC 2.3.2.27]
  cblc (120810617): E3 ubiquitin-protein ligase CBL-C isoform X1 [K22518; EC 2.3.2.27]
  anapc15 (120818188): anaphase-promoting complex subunit 15 [K25228]
  anapc16 (120819299): anaphase-promoting complex subunit 16 [K25229]

Name of this pathway: Ubiquitin mediated proteolysis - Gasterosteus aculeatus (three-spined stickleback)
KEGG pathway gat04120
Class: Genetic Information Processing > Folding, sorting and degradation

Protein ubiquitination plays an important role in eukaryotic cellular processes. It mainly functions as a signal for 26S proteasome dependent protein degradation. The addition of ubiquitin to proteins being degraded is performed by a reaction cascade consisting of three enzymes, named E1 (ubiquitin activating enzyme), E2 (ubiquitin conjugating enzyme), and E3 (ubiquitin ligase). Each E3 has specificity to its substrate, or proteins to be targeted by ubiquitination. Many E3s are discovered in eukaryotes and they are classified into four types: HECT type, U-box type, single RING-finger type, and multi-subunit RING-finger type. Multi-subunit RING-finger E3s are exemplified by cullin-Rbx E3s and APC/C. They consist of a RING-finger-containing subunit (RBX1 or RBX2) that functions to bind E2s, a scaffold-like cullin molecule, adaptor proteins, and a target recognizing subunit that binds substrates.
